Butanoate metabolism - Pseudoduganella chitinolytica
KEGG pathway tct00650
Organism: Pseudoduganella chitinolytica (Prokaryotes > Bacteria > Betaproteobacteria > Pseudoduganella)
Projected from a reference pathway through KEGG orthologs, so not all of it need apply to this organism.
Class: Metabolism > Carbohydrate metabolism

[Ketone body biosynthesis, acetyl-CoA => acetoacetate/3-hydroxybutyrate/acetone (module M00088, partly present)]
1. Acetyl-CoA <=> Acetoacetyl-CoA. 2 Acetyl-CoA <=> CoA + Acetoacetyl-CoA (R00238, EC 2.3.1.9). Catalysed by acetyl-CoA C-acetyltransferase: PX653_20760, PX653_22200, PX653_24760.
2. Acetoacetyl-CoA + Acetyl-CoA => (S)-3-Hydroxy-3-methylglutaryl-CoA. Reaction R01978. No gene is listed for this step.
3. (S)-3-Hydroxy-3-methylglutaryl-CoA => Acetoacetate + Acetyl-CoA. (S)-3-Hydroxy-3-methylglutaryl-CoA <=> Acetyl-CoA + Acetoacetate (R01360, EC 4.1.3.4). Catalysed by hydroxymethylglutaryl-CoA lyase: PX653_21980.
4. Acetoacetate <=> (R)-3-Hydroxybutanoate. (R)-3-Hydroxybutanoate + NAD+ <=> Acetoacetate + NADH + H+ (R01361, EC 1.1.1.30). Catalysed by 3-hydroxybutyrate dehydrogenase: PX653_04840.
5. From the product of step 3: Acetoacetate => Acetone. Reaction R01366. No gene is listed for this step.

[Further reactions]
  Succinate semialdehyde => Succinate. Succinate semialdehyde + NAD+ + H2O <=> Succinate + NADH + H+ (R00713, EC 1.2.1.16). Catalysed by succinate-semialdehyde dehydrogenase / glutarate-semialdehyde dehydrogenase: gabD (PX653_21130).
  Succinate semialdehyde => Succinate. Succinate semialdehyde + NADP+ + H2O <=> Succinate + NADPH + H+ (R00714, EC 1.2.1.16, 1.2.1.79). Catalysed by succinate-semialdehyde dehydrogenase / glutarate-semialdehyde dehydrogenase: gabD.
  Acetoacetate <=> Acetoacetyl-CoA. Succinyl-CoA + Acetoacetate <=> Succinate + Acetoacetyl-CoA (R00410, EC 2.8.3.5). Catalysed by 3-oxoacid CoA-transferase subunit A: PX653_04765; 3-oxoacid CoA-transferase subunit B: PX653_04770.
  Succinate <=> Fumarate. Quinone + Succinate <=> Hydroquinone + Fumarate (R02164, EC 1.3.5.1). Catalysed by succinate dehydrogenase flavoprotein subunit: sdhA (PX653_01400); succinate dehydrogenase iron-sulfur subunit: PX653_01405; succinate dehydrogenase cytochrome b subunit: sdhC (PX653_01390); succinate dehydrogenase membrane anchor subunit: sdhD (PX653_01395).
  (R)-Malate <=> Pyruvate. (R)-Malate + NAD+ <=> Pyruvate + CO2 + NADH + H+ (R00215, EC 1.1.1.83). Catalysed by tartrate dehydrogenase/decarboxylase / D-malate dehydrogenase: PX653_23390.
  Pyruvate => (S)-2-Acetolactate. (S)-2-Acetolactate + CO2 <=> 2 Pyruvate (R00226, EC 2.2.1.6). Catalysed by acetolactate synthase I/II/III large subunit: PX653_02075, PX653_15865; acetolactate synthase I/III small subunit: ilvN (PX653_02080).
  Butanoyl-CoA => Crotonoyl-CoA. Butanoyl-CoA + FAD <=> FADH2 + Crotonoyl-CoA (R01175, EC 1.3.8.1). Catalysed by butyryl-CoA dehydrogenase: PX653_22190.
  (S)-3-Hydroxybutanoyl-CoA <=> Acetoacetyl-CoA. (S)-3-Hydroxybutanoyl-CoA + NAD+ <=> Acetoacetyl-CoA + NADH + H+ (R01975, EC 1.1.1.35). Catalysed by 3-hydroxyacyl-CoA dehydrogenase: PX653_07000, PX653_24910, PX653_26385.
  (S)-3-Hydroxybutanoyl-CoA <=> Acetoacetyl-CoA. (S)-3-Hydroxybutanoyl-CoA + NADP+ <=> Acetoacetyl-CoA + NADPH + H+ (R01976, EC 1.1.1.157). Catalysed by 3-hydroxybutyryl-CoA dehydrogenase: paaC (PX653_17685).
  (R)-3-Hydroxybutanoyl-CoA <=> Acetoacetyl-CoA. (R)-3-Hydroxybutanoyl-CoA + NADP+ <=> Acetoacetyl-CoA + NADPH + H+ (R01977, EC 1.1.1.36). Catalysed by acetoacetyl-CoA reductase: phbB (PX653_20755).
  (R)-3-Hydroxybutanoyl-CoA <=> Poly-beta-hydroxybutyrate. n (R)-3-Hydroxybutanoyl-CoA <=> Poly-beta-hydroxybutyrate + n CoA (R04254, EC 2.3.1.304). Catalysed by poly[(R)-3-hydroxyalkanoate] polymerase subunit PhaC: phaC (PX653_08360).
  Poly-beta-hydroxybutyrate <=> (R)-3-((R)-3-Hydroxybutanoyloxy)butanoate. Poly-beta-hydroxybutyrate + H2O <=> Poly[(R)-3-hydroxybutanoate]x + (R)-3-((R)-3-Hydroxybutanoyloxy)butanoate (R05118, EC 3.1.1.75). Catalysed by poly(3-hydroxybutyrate) depolymerase: phaZ (PX653_15090).
  (R)-3-((R)-3-Hydroxybutanoyloxy)butanoate <=> (R)-3-Hydroxybutanoate. (R)-3-((R)-3-Hydroxybutanoyloxy)butanoate + H2O <=> 2 (R)-3-Hydroxybutanoate (R00048, EC 3.1.1.22). Catalysed by hydroxybutyrate-dimer hydrolase: PX653_21420.
  Succinyl-CoA <=> Succinate. Succinyl-CoA + Acetate <=> Acetyl-CoA + Succinate (R10343, EC 2.8.3.18). Catalysed by succinyl-CoA:acetate CoA-transferase: PX653_01315.
